L-leucine biosynthesis in Trichodelitschia bisporula

Class: Amino-acid biosynthesis. Proteins placed by automatic annotation (unreviewed entries).

Sub-pathway: L-leucine from 3-methyl-2-oxobutanoate
Step 2 of 4: 3-isopropylmalate dehydratase (EC 4.2.1.33). Genes: EJ06DRAFT_517493 (A0A6G1HJ00)
  (2R,3S)-3-isopropylmalate = (2S)-2-isopropylmalate [RHEA:32287]
Step 3 of 4: 3-isopropylmalate dehydrogenase (EC 1.1.1.85). Genes: EJ06DRAFT_585319 (A0A6G1HKS3)
  (2R,3S)-3-isopropylmalate + NAD(+) = 4-methyl-2-oxopentanoate + CO2 + NADH [RHEA:32271]
